Organism: Musa acuminata
Source: MapMan bin assignment (PLAZA 5.0)

Decarboxylase (5):
Ma04_g37810 Ma08_g23510 Ma07_g02330 Ma07_g12140 Ma08_g31180

MapMan bin: Amino acid metabolism > biosynthesis > glutamate family > glutamate-derived amino acids > gamma-aminobutyrate (GABA)
Identifier: 4.1.1.1.3
Parent bin: Amino acid metabolism > biosynthesis > glutamate family > glutamate-derived amino acids
Child terms with annotated genes: Amino acid metabolism > biosynthesis > glutamate family > glutamate-derived amino acids > gamma-aminobutyrate (GABA) > glutamate decarboxylase (5)
